Pyruvate oxidation in Eubacterium siraeum DSM 15702

Genome GCA_025150425.1 (Clostridia); 4 of 10 orthologous groups present.

- PorA, Pyruvate:ferredoxin oxidoreductase or related 2-oxoacid:ferredoxin oxidoreductase, alpha subunit (COG0674; EC 1.2.7.1): NQ549_02885 (UWP25807.1, 355 aa), NQ549_08330 (UWP24538.1, 1183 aa)
- PorB, Pyruvate:ferredoxin oxidoreductase or related 2-oxoacid:ferredoxin oxidoreductase, beta subunit (COG1013; EC 1.2.7.1): NQ549_02890 (UWP25808.1, 246 aa), NQ549_08330 (UWP24538.1, 1183 aa)
- PorG, Pyruvate:ferredoxin oxidoreductase or related 2-oxoacid:ferredoxin oxidoreductase, gamma subunit (COG1014; EC 1.2.7.1): NQ549_01225 (UWP25483.1, 191 aa), NQ549_02895 (UWP25809.1, 176 aa), NQ549_05735 (UWP26346.1, 197 aa), NQ549_08330 (UWP24538.1, 1183 aa)
- PflD, Pyruvate-formate lyase (COG1882; EC 2.3.1.54): NQ549_10190 (UWP24886.1, 752 aa)
Not found in this genome: AcoB (COG0022), AceF (COG0508), AcoA (COG1071), PorD (COG1144), AceE (COG2609), PDC1 (COG3961)
